Citrulline-nitric oxide cycle

Organism: Arabidopsis lyrata
Source: Plant Reactome R-ALY-5633340; GO: nitric oxide biosynthetic process (GO:0006809)

Inferred computationally, by protein orthology, from the curated rice pathway; names of forms and residue numbers follow that pathway's proteins.

Part of: Amino acid metabolism

Steps (the source gives no order; links and order are inferred where one step's product is used by another):

(1) L-arginine+NADPH+H++oxygen->L-citrulline+nitric oxide+NADP++H2O
Equation: L-Arg + NADPH + H+ + O2 → L-Cit + NO + NADP+ + H2O
Takes place in: plastid stroma
Enzyme or catalyst: LOC9311909, nitric-oxide synthase activity (EC 1.14.13.39)
Where:
  L-Arg = L-argininium(1+)
  L-Cit = L-citrulline zwitterion
  NO = nitric oxide
Followed by: step 2

(2) Conversion of L-citrulline to L-argininosuccinate
Equation: L-Asp + L-Cit + ATP → N-(L-Arginino)succinate + PPi + adenosine 5'-monophosphate
Takes place in: plastid stroma
Enzyme or catalyst: LOC9303713, argininosuccinate synthase activity (EC 6.3.4.5)
Where:
  L-Asp = L-aspartate(1-)
  N-(L-Arginino)succinate = (N(omega)-L-arginino)succinate(1-)

Genes (2): LOC9303713, LOC9311909